Organism: Zostera marina
Source: MapMan bin assignment (PLAZA 5.0)

Genes assigned to this bin (1):
- Zosma05g17890

MapMan bin: RNA processing > organelle machinery > pre-mRNA splicing > mitochondrial RNA splicing > splicing factor (MTL1)
Identifier: 16.11.4.2.5
Parent bin: RNA processing > organelle machinery > pre-mRNA splicing > mitochondrial RNA splicing
